16S rRNA modification in Crassaminicella indica 143-21

Genome GCF_019203185.1 (Clostridia); 9 of 16 orthologous groups present.

- RsmA, 16S rRNA A1518 and A1519 N6-dimethyltransferase RsmA/KsgA/DIM1 (COG0030; EC 2.1.1.182): KVH43_RS03850 (WP_218284066.1, 287 aa)
- RsmB, 16S rRNA C967 or C1407 C5-methylase, RsmB/RsmF family (COG0144; EC 2.1.1.176): KVH43_RS08665 (WP_218282153.1, 456 aa), KVH43_RS09505 (WP_218282304.1, 453 aa), KVH43_RS10945 (WP_218282563.1, 446 aa)
- RsmD, 16S rRNA G966 N2-methylase RsmD (COG0742; EC 2.1.1.171): KVH43_RS11005 (WP_218282574.1, 184 aa)
- RsmE, 16S rRNA U1498 N3-methylase RsmE (COG1385; EC 2.1.1.193): KVH43_RS12780 (WP_218282897.1, 252 aa)
- RsmG, 16S rRNA G527 N7-methylase RsmG (COG0357; EC 2.1.1.170): KVH43_RS04685 (WP_218283708.1, 239 aa)
- RmsH, 16S rRNA C1402 N4-methylase RsmH (COG0275; EC 2.1.1.199): KVH43_RS10630 (WP_218282504.1, 311 aa)
- RimM, 16S rRNA maturation factor RimM (COG0806): KVH43_RS11125 (WP_218282596.1, 170 aa)
- RsuA, 16S rRNA U516 or 23S rRNA U2605 pseudouridylate synthase RsuA (COG1187; EC 5.4.99.19): KVH43_RS09510 (WP_218282305.1, 241 aa), KVH43_RS12015 (WP_218282758.1, 236 aa)
- YbeY, 16S rRNA maturation RNase YbeY (COG0319): KVH43_RS10030 (WP_218282398.1, 151 aa)
Not found in this genome: RsmC (COG2813), RsmI (COG0313), IMP4 (COG2136), Nop10 (COG2260), Tsr3 (COG2042), GAR1 (COG3277), RlmE (COG0293)
